FAD biosynthesis in Streptosporangium subroseum

Class: Cofactor biosynthesis. Proteins placed by automatic annotation (unreviewed entries).

Sub-pathway: FAD from FMN
Step 1 of 1: FAD synthase (EC 2.7.7.2); riboflavin kinase (EC 2.7.1.26). Genes: SAMN05216276_1012116 (A0A239FXA9)
  FMN + ATP + H(+) = FAD + diphosphate [RHEA:17237]
  riboflavin + ATP = FMN + ADP + H(+) [RHEA:14357]
